Iron-sulfur cluster biosynthesis in Rhodoferax lacus

Class: Cofactor biosynthesis. Proteins placed by automatic annotation (unreviewed entries).

Member: cysteine desulfurase (EC 2.8.1.7). Genes: iscS (DIC66_00515, A0A3E1RGB4)
  (sulfur carrier)-H + L-cysteine = (sulfur carrier)-SH + L-alanine [RHEA:43892]
